One subsystem of AGORA2 Rudanella lutea DSM 19387, a genome-scale metabolic model of Rudanella lutea DSM 19387, version 2.01: 3 reactions and 3 genes.

- 4-hydroxybenzoate + H+ <-> CO2 + Phenol in the cytosol. 4 hydroxybenzoate carboxy lyase phenol forming, encoded by g.29244.CDS.2248. MetaNetX MNXR7063.
- 4-nitrophenyl phosphate(2-) + H2O -> H+ + phosphate + 4-Hydroxynitrobenzene, p-Nitrophenol in the cytosol. 4-Nitrophenyl phosphate phosphohydrolase (EC 3.1.3.1, 3.1.3.2, 3.1.3.41), encoded by g.29244.CDS.4616. MetaNetX MNXR6332.
- Benzamide + H2O -> benzoate + Ammonium in the cytosol. Acylamide aminohydrolase (EC 3.5.1.4), encoded by g.29244.CDS.106. MetaNetX MNXR93869.

Genes: g.29244.CDS.2248, g.29244.CDS.4616, g.29244.CDS.106

Subsystem: Aminobenzoate degradation